A KEGG organism pathway
Organism: Leptopilina heterotoma (Eukaryotes > Animals > Insects > Hymenoptera)
The steps and any description are KEGG's general ones. This genome's genes are matched to them by orthology.
Only part of this genome's gene assignments is listed here.

## Reaction sequence 1
1) [Protein]-L-serine => (Xyl)1 (Ser)1. UDP-D-xylose + [Protein]-L-serine <=> UDP + G00154 (R05925, EC 2.4.2.26). Catalysed by protein xylosyltransferase: 122498111.
2) (Xyl)1 (Ser)1 => (Gal)1 (Xyl)1 (Ser)1. UDP-D-galactose + G00154 <=> UDP + G00155 (R05926, EC 2.4.1.133). Catalysed by xylosylprotein 4-beta-galactosyltransferase: beta4GalT7 (122507723).
3) (Gal)1 (Xyl)1 (Ser)1 => (Gal)2 (Xyl)1 (Ser)1. UDP-D-galactose + G00155 <=> UDP + G00156 (R05927, EC 2.4.1.134). Catalysed by galactosylxylosylprotein 3-beta-galactosyltransferase: beta3GalTII (122499156).
4) (Gal)2 (Xyl)1 (Ser)1 => (Gal)2 (GlcA)1 (Xyl)1 (Ser)1. UDP-D-glucuronate + G00156 <=> UDP + G00157 (R05928, EC 2.4.1.135). Catalysed by galactosylgalactosylxylosylprotein 3-beta-glucuronosyltransferase 3: GlcAT-I (122510429).

## Reaction sequence 2
1) (Gal)2 (GlcA)1 (Xyl)1 (Ser)1 => (Gal)2 (GalNAc)1 (GlcA)1 (Xyl)1 (Ser)1. UDP-N-acetyl-D-galactosamine + G00157 <=> UDP + G00158 (R05929, EC 2.4.1.174). Catalysed by chondroitin sulfate N-acetylgalactosaminyltransferase 1/2: Csgalnact (122498055).
2) (Gal)2 (GalNAc)1 (GlcA)1 (Xyl)1 (Ser)1 => (Gal)2 (GalNAc)1 (GlcA)2 (Xyl)1 (Ser)1. UDP-D-glucuronate + G00158 <=> UDP + G00159 (R05931, EC 2.4.1.226). Catalysed by chondroitin polymerizing factor: Chpf (122504930); chondroitin sulfate synthase: Chsy (122505105).
3) (Gal)2 (GalNAc)1 (GlcA)2 (Xyl)1 (Ser)1 => (Gal)2 (GalNAc)2 (GlcA)2 (Xyl)1 (Ser)1. UDP-N-acetyl-D-galactosamine + G00159 <=> UDP + G00160 (R05932, EC 2.4.1.175). Catalysed by chondroitin polymerizing factor: Chpf; chondroitin sulfate synthase: Chsy.

## Other genes on the map
122503985: carbohydrate sulfotransferase 11-like [K01017; EC 2.8.2.5]

This pathway is Glycosaminoglycan biosynthesis - chondroitin sulfate / dermatan sulfate - Leptopilina heterotoma.
KEGG pathway lht00532
Class: Metabolism > Glycan biosynthesis and metabolism

## Modules complete in this genome
Glycosaminoglycan biosynthesis, linkage tetrasaccharide (M00057)
Glycosaminoglycan biosynthesis, chondroitin sulfate backbone (M00058)
